D-glycero-D-manno-heptose 7-phosphate biosynthesis in Roseivirga spongicola

Class: Carbohydrate biosynthesis. Proteins placed by automatic annotation (unreviewed entries).

Sub-pathway: D-glycero-alpha-D-manno-heptose 7-phosphate and D-glycero-beta-D-manno-heptose 7-phosphate from sedoheptulose 7-phosphate
Step 1 of 1: D-sedoheptulose-7-phosphate isomerase (EC 5.3.1.28). Genes: gmhA (AWW68_02950, A0A150XG98)
  2 D-sedoheptulose 7-phosphate = D-glycero-alpha-D-manno-heptose 7-phosphate + D-glycero-beta-D-manno-heptose 7-phosphate [RHEA:27489]
